# Carbohydrate metabolism > starch metabolism > degradation > phosphorylation > glucan, water dikinase (GWD)

Organism: Tarenaya hassleriana
Source: MapMan bin assignment (PLAZA 5.0)

Genes assigned to this bin (2):
- THA.LOC104799855
- THA.LOC104823655

Identifier: 3.2.3.1.1
Parent bin: Carbohydrate metabolism > starch metabolism > degradation > phosphorylation
